One subsystem of EMBL GEMs Desulfurivibrio alkaliphilus AHT 2, a genome-scale metabolic model of Desulfurivibrio alkaliphilus AHT 2: 28 reactions and 17 genes.
The model file names no subsystems; reactions are grouped by the subsystem or pathway that their identifiers have in BiGG, VMH, KEGG or MetaCyc, so a group may be only a fragment of its pathway.

- L-alanine-L-glutamate + H2O => L-Alanine + L-Glutamate in the cytosol. L-alanyl-gamma-L-glutamate peptidase (EC 3.4.13.18), encoded by WP_013164210.1.
- H2O + Two disacharide linked murein units, pentapeptide crosslinked tetrapeptide (A2pm->D-ala) (middle of chain) => Two linked disacharide pentapeptide and tetrapeptide murein units (uncrosslinked, middle of chain) in the periplasm. Murein D,D-endopeptidase (murein5px4p) (periplasm), encoded by WP_013162770.1.
- H2O + Three disacharide linked murein units (tetrapeptide crosslinked tetrapeptide (A2pm->D-ala) & tetrapeptide corsslinked tetrapeptide (A2pm->D-ala)) (middle of chain) => Three disacharide linked murein units (tetrapeptide crosslinked tetrapeptide (A2pm->D-ala), one uncrosslinked tetrapaptide) (middle of chain) in the periplasm. Murein D,D-endopeptidase (murein4px4px4p) (periplasm), encoded by WP_013162770.1.
- Three disacharide linked murein units (tetrapeptide crosslinked tetrapeptide (A2pm->D-ala), one uncrosslinked tetrapaptide) (middle of chain) => N-Acetyl-D-glucosamine(anhydrous)N-Acetylmuramyl-tetrapeptide + Two disacharide linked murein units, tetrapeptide corsslinked tetrapeptide (A2pm->D-ala) (middle of chain) in the periplasm. Murein lytic transglycosylase (murein4px4p4p) (periplasm), encoded by WP_013163870.1 or WP_013163908.1 or WP_013164432.1 or WP_013164552.1.
- N-Acetyl-D-glucosamine(anhydrous)N-Acetylmuramyl-tetrapeptide + H2O => L-alanine-D-glutamate-meso-2,6-diaminoheptanedioate-D-alanine + N-Acetyl-D-glucosamine(anhydrous)N-Acetylmuramic acid in the periplasm. N-Acetyl-D-glucosamine(anhydrous)N-Acetylmuramyl-tetrapeptide amidase (periplasm), encoded by WP_013164095.1.
- N-Acetyl-D-glucosamine(anhydrous)N-Acetylmuramyl-tetrapeptide [periplasm] + H+ [periplasm] => N-Acetyl-D-glucosamine(anhydrous)N-Acetylmuramyl-tetrapeptide [cytosol] + H+ [cytosol]. GlcNAc-anhMurNAc tetrapeptide transport in via proton symport (periplasm), no gene assigned.
- N-Acetyl-D-glucosamine(anhydrous)N-Acetylmuramyl-tetrapeptide + H2O => L-alanine-D-glutamate-meso-2,6-diaminoheptanedioate-D-alanine + N-Acetyl-D-glucosamine(anhydrous)N-Acetylmuramic acid in the cytosol. N-Acetyl-D-glucosamine(anhydrous)N-Acetylmuramyl-tetrapeptide amidase, encoded by WP_013164095.1.
- L-alanine-D-glutamate-meso-2,6-diaminoheptanedioate-D-alanine + H2O => L-alanine-D-glutamate-meso-2,6-diaminoheptanedioate + D-Alanine in the cytosol. Tetrapeptide L,D-carboxypeptidase, encoded by WP_013162544.1.
- L-alanine-D-glutamate-meso-2,6-diaminoheptanedioate + ATP + UDP-N-acetylmuramate => ADP + H+ + Phosphate + UDP-N-acetylmuramoyl-L-alanyl-D-gamma-glutamyl-meso-2,6-diaminopimelate in the cytosol. UDP-N-acetylmuramate:L-alanyl-gamma-D-glutamyl-meso-diaminopimelate ligase, encoded by WP_013164134.1.
- L-alanine-D-glutamate-meso-2,6-diaminoheptanedioate-D-alanine + ATP + UDP-N-acetylmuramate => ADP + H+ + Phosphate + UDP-N-acetylmuramoyl-L-alanyl-D-gamma-glutamyl-meso-2,6-diaminopimelate-D-alanine in the cytosol. UDP-N-acetylmuramate:L-alanyl-gamma-D-glutamyl-meso-diaminopimelate-D-alanine ligase, encoded by WP_013164134.1.
- H2O + UDP-N-acetylmuramoyl-L-alanyl-D-gamma-glutamyl-meso-2,6-diaminopimelate-D-alanine => D-Alanine + UDP-N-acetylmuramoyl-L-alanyl-D-gamma-glutamyl-meso-2,6-diaminopimelate in the cytosol. UDP-N-acetylmuramoyl-L-alanyl-D-gamma-glutamyl-meso-2,6-diaminopimelate-D-alanine L,D-carboxypeptidase, encoded by WP_013162544.1.
- N-Acetyl-D-glucosamine(anhydrous)N-Acetylmuramic acid + H2O => N-Acetyl-D-glucosamine + 1,6-anhydrous-N-Acetylmuramate in the cytosol. N-Acetyl-D-glucosamine(anhydrous)N-Acetylmuramyl beta -1,4-N-acetylglucosaminidase, encoded by WP_013164545.1.
- N-Acetyl-D-glucosamine + ATP => N-Acetyl-D-glucosamine 6-phosphate + ADP + H+ in the cytosol. N-acetylglucosamine kinase (EC 2.7.1.59), no gene assigned.
- 1,6-anhydrous-N-Acetylmuramate + ATP + H2O => N-acetylmuramate 6-phosphate + ADP + H+ in the cytosol. 1,6-anhydrous-N-Acetylmuramate kinase, no gene assigned.
- N-Acetyl-D-glucosamine(anhydrous)N-Acetylmuramyl-tetrapeptide + H2O => D-Alanine + N-Acetyl-D-glucosamine(anhydrous)N-Acetylmuramyl-tripeptide in the cytosol. N-Acetyl-D-glucosamine(anhydrous)N-Acetylmuramyl-tetrapeptide L,D-carboxypeptidase, encoded by WP_013162544.1.
- N-Acetyl-D-glucosamine(anhydrous)N-Acetylmuramyl-tripeptide + H2O => L-alanine-D-glutamate-meso-2,6-diaminoheptanedioate + N-Acetyl-D-glucosamine(anhydrous)N-Acetylmuramic acid in the cytosol. N-Acetyl-D-glucosamine(anhydrous)N-Acetylmuramyl-tripeptide amidase, encoded by WP_013164095.1.
- N-Acetyl-D-glucosamine(anhydrous)N-Acetylmuramyl-tripeptide + H2O => N-Acetyl-D-glucosamine + 1,6-anhydrous-N-Acetylmuramyl-tripeptide in the cytosol. N-Acetyl-D-glucosamine(anhydrous)N-Acetylmuramyl-tripeptide beta -1,4-N-acetylglucosaminidase, encoded by WP_013164545.1.
- 1,6-anhydrous-N-Acetylmuramyl-tripeptide + H2O => L-alanine-D-glutamate-meso-2,6-diaminoheptanedioate + 1,6-anhydrous-N-Acetylmuramate in the cytosol. Anhydrous-N-Acetylmuramyl-tripeptide amidase, encoded by WP_013164095.1.
- N-Acetyl-D-glucosamine(anhydrous)N-Acetylmuramyl-tetrapeptide + H2O => N-Acetyl-D-glucosamine + 1,6-anhydrous-N-Acetylmuramyl-tetrapeptide in the cytosol. N-Acetyl-D-glucosamine(anhydrous)N-Acetylmuramyl-tetrapeptide beta -1,4-N-acetylglucosaminidase, encoded by WP_013164545.1.
- 1,6-anhydrous-N-Acetylmuramyl-tetrapeptide + H2O => L-alanine-D-glutamate-meso-2,6-diaminoheptanedioate-D-alanine + 1,6-anhydrous-N-Acetylmuramate in the cytosol. Anhydrous-N-Acetylmuramyl-tetrapeptide amidase, encoded by WP_013164095.1.
- 1,6-anhydrous-N-Acetylmuramyl-tetrapeptide + H2O => D-Alanine + 1,6-anhydrous-N-Acetylmuramyl-tripeptide in the cytosol. Anhydrous-N-Acetylmuramyl-tetrapeptide L,D-carboxypeptidase, encoded by WP_013162544.1.
- H2O + Two disacharide linked murein units, tetrapeptide corsslinked tetrapeptide (A2pm->D-ala) (middle of chain) => Two linked disacharide tetrapeptide murein units (uncrosslinked, middle of chain) in the periplasm. Murein D,D-endopeptidase (murein4px4p) (periplasm), encoded by WP_013162770.1.
- Two linked disacharide tetrapeptide murein units (uncrosslinked, middle of chain) => 2 N-Acetyl-D-glucosamine(anhydrous)N-Acetylmuramyl-tetrapeptide in the periplasm. Murein lytic transglycosylase (murein4p4p) (periplasm), encoded by WP_013163870.1 or WP_013163908.1 or WP_013164432.1 or WP_013164552.1.
- H2O + Two disacharide linked murein units, tripeptide crosslinked tripeptide (A2pm->A2pm) (middle of chain) => Two linked disacharide tripeptide murein units (uncrosslinked, middle of chain) in the periplasm. Murein L,D-endopeptidase (murein3px3p) (periplasm), encoded by WP_013162358.1 or WP_013162929.1 or WP_013163424.1 or WP_013163762.1 or WP_013164175.1 or WP_013164199.1 or WP_013164310.1.
- Two linked disacharide tripeptide murein units (uncrosslinked, middle of chain) => 2 N-Acetyl-D-glucosamine(anhydrous)N-Acetylmuramyl-tripeptide in the periplasm. Murein lytic transglycosylase (murein3p3p) (periplasm), encoded by WP_013163870.1 or WP_013163908.1 or WP_013164432.1 or WP_013164552.1.
- N-Acetyl-D-glucosamine(anhydrous)N-Acetylmuramyl-tripeptide + H2O => L-alanine-D-glutamate-meso-2,6-diaminoheptanedioate + N-Acetyl-D-glucosamine(anhydrous)N-Acetylmuramic acid in the periplasm. N-Acetyl-D-glucosamine(anhydrous)N-Acetylmuramyl-tripeptide amidase (periplasm), encoded by WP_013164095.1.
- H2O + Two disacharide linked murein units, pentapeptide corsslinked tripeptide (A2pm->A2pm) (middle of chain) => Two linked disacharide pentapeptide and tripeptide murein units (uncrosslinked, middle of chain) in the periplasm. Murein L,D-endopeptidase (murein5px3p) (periplasm), encoded by WP_013162358.1 or WP_013162929.1 or WP_013163424.1 or WP_013163762.1 or WP_013164175.1 or WP_013164199.1 or WP_013164310.1.
- Two linked disacharide tetrapeptide and tripeptide murein units (uncrosslinked, middle of chain) => N-Acetyl-D-glucosamine(anhydrous)N-Acetylmuramyl-tripeptide + N-Acetyl-D-glucosamine(anhydrous)N-Acetylmuramyl-tetrapeptide in the periplasm. Murein lytic transglycosylase (murein4p3p) (periplasm), encoded by WP_013163870.1 or WP_013163908.1 or WP_013164432.1 or WP_013164552.1.

Genes: WP_013162544.1, WP_013164095.1, WP_013164545.1, WP_013164210.1, WP_013162770.1, WP_013162358.1, WP_013162929.1, WP_013163424.1, WP_013163762.1, WP_013164175.1, WP_013164199.1, WP_013164310.1, WP_013163870.1, WP_013163908.1, WP_013164432.1, WP_013164552.1, WP_013164134.1

Subsystem: Murein Recycling